Organism: archaeon GW2011 AR15, genome GCA_000830295.1 (Other_Archaea); 3 of 10 orthologous groups of one pathway present.

- AcoB, Pyruvate/2-oxoglutarate/acetoin dehydrogenase complex, dehydrogenase (E1) component, beta subunit (COG0022; EC 1.2.4.1): QT06_C0001G0120 (AJF60970.1, 323 aa)
- AceF, Pyruvate/2-oxoglutarate dehydrogenase complex, dihydrolipoamide acyltransferase (E2) component (COG0508; EC 2.3.1.12): QT06_C0001G0121 (AJF60971.1, 402 aa)
- AcoA, TPP-dependent pyruvate or acetoin dehydrogenase subunit alpha (COG1071; EC 1.2.4.1): QT06_C0001G0119 (AJF60969.1, 354 aa)
Not found in this genome: PorA (COG0674), PorB (COG1013), PorG (COG1014), PorD (COG1144), PflD (COG1882), AceE (COG2609), PDC1 (COG3961)

Pathway or system: Pyruvate oxidation.
